Organism: Bos taurus
EC: 2.6.1.13
Copies in the complex: 4

Reactions catalysed:
Ornithine + Oxoglutaric acid <=> L-Glutamic γ-semialdehyde + L-Glutamic acid

Enzyme or complex: Ornithine aminotransferase, mitochondrial (OAT, UniProt Q3ZCF5)